Organism: Bacillus spizizenii TU-B-10. Proteins placed by automatic annotation (unreviewed entries).

Other members. Genes: GYO_3217 (G4NZC2), GYO_3219 (G4NZJ2)

Pathway: acetoin degradation (ketone degradation) in Bacillus spizizenii TU-B-10.
